A KEGG organism pathway
Organism: Streptomyces hygroscopicus subsp. jinggangensis TL01 (Prokaryotes > Bacteria > Actinomycetota > Streptomyces)
The steps and any description are KEGG's general ones. This genome's genes are matched to them by orthology.

[Reaction sequence 1]
1. Pyruvate => (S)-2-Acetolactate. (S)-2-Acetolactate + CO2 <=> 2 Pyruvate (R00226, EC 2.2.1.6). Catalysed by acetolactate synthase I/II/III large subunit: SHJGH_1504, SHJGH_4032, SHJGH_6369; acetolactate synthase I/III small subunit: SHJGH_6370.
2. (S)-2-Acetolactate <=> 3-Hydroxy-3-methyl-2-oxobutanoic acid (R05071, EC 1.1.1.86). Catalysed by ketol-acid reductoisomerase: SHJGH_6371.
3. 3-Hydroxy-3-methyl-2-oxobutanoic acid <=> (R)-2,3-Dihydroxy-3-methylbutanoate. (R)-2,3-Dihydroxy-3-methylbutanoate + NADP+ <=> 3-Hydroxy-3-methyl-2-oxobutanoic acid + NADPH + H+ (R04440, EC 1.1.1.86). Catalysed by ketol-acid reductoisomerase: SHJGH_6371.
- Alternative to steps 2-3: (S)-2-Acetolactate => (R)-2,3-Dihydroxy-3-methylbutanoate. (R)-2,3-Dihydroxy-3-methylbutanoate + NADP+ <=> (S)-2-Acetolactate + NADPH + H+ (R04439, EC 1.1.1.86). Catalysed by ketol-acid reductoisomerase: SHJGH_6371.
4. (R)-2,3-Dihydroxy-3-methylbutanoate => 3-Methyl-2-oxobutanoic acid. (R)-2,3-Dihydroxy-3-methylbutanoate <=> 3-Methyl-2-oxobutanoic acid + H2O (R04441, EC 4.2.1.9). Catalysed by dihydroxy-acid dehydratase: SHJGH_5346.
5. 3-Methyl-2-oxobutanoic acid => L-Valine. L-Valine + 2-Oxoglutarate <=> 3-Methyl-2-oxobutanoic acid + L-Glutamate (R01214, EC 2.6.1.42). Catalysed by branched-chain amino acid aminotransferase: SHJGH_2731, SHJGH_6385.
6. New starting compound: 2-Oxobutanoate => (S)-2-Aceto-2-hydroxybutanoate. Pyruvate + 2-Oxobutanoate <=> (S)-2-Aceto-2-hydroxybutanoate + CO2 (R08648, EC 2.2.1.6). Catalysed by acetolactate synthase I/II/III large subunit: SHJGH_1504, SHJGH_4032, SHJGH_6369; acetolactate synthase I/III small subunit: SHJGH_6370.
7. (S)-2-Aceto-2-hydroxybutanoate <=> (R)-3-Hydroxy-3-methyl-2-oxopentanoate (R05069, EC 1.1.1.86). Catalysed by ketol-acid reductoisomerase: SHJGH_6371.
8. (R)-3-Hydroxy-3-methyl-2-oxopentanoate <=> (R)-2,3-Dihydroxy-3-methylpentanoate. (R)-2,3-Dihydroxy-3-methylpentanoate + NADP+ <=> (R)-3-Hydroxy-3-methyl-2-oxopentanoate + NADPH + H+ (R05068, EC 1.1.1.86). Catalysed by ketol-acid reductoisomerase: SHJGH_6371.
9. (R)-2,3-Dihydroxy-3-methylpentanoate => (S)-3-Methyl-2-oxopentanoic acid. (R)-2,3-Dihydroxy-3-methylpentanoate <=> (S)-3-Methyl-2-oxopentanoic acid + H2O (R05070, EC 4.2.1.9). Catalysed by dihydroxy-acid dehydratase: SHJGH_5346.
10. (S)-3-Methyl-2-oxopentanoic acid => L-Isoleucine. L-Isoleucine + 2-Oxoglutarate <=> (S)-3-Methyl-2-oxopentanoic acid + L-Glutamate (R02199, EC 2.6.1.42). Catalysed by branched-chain amino acid aminotransferase: SHJGH_2731, SHJGH_6385.

[Reaction sequence 2]
1. 3-Methyl-2-oxobutanoic acid + Acetyl-CoA => alpha-Isopropylmalate. alpha-Isopropylmalate + CoA <=> Acetyl-CoA + 3-Methyl-2-oxobutanoic acid + H2O (R01213, EC 2.3.3.13). Catalysed by 2-isopropylmalate synthase: SHJGH_3781, SHJGH_6309, SHJGH_6392.
2. alpha-Isopropylmalate <=> (2R,3S)-3-Isopropylmalate. alpha-Isopropylmalate <=> 2-Isopropylmaleate + H2O (R03968, EC 4.2.1.33). Catalysed by 3-isopropylmalate/(R)-2-methylmalate dehydratase large subunit: SHJGH_6424; 3-isopropylmalate/(R)-2-methylmalate dehydratase small subunit: SHJGH_6425. Then: (2R,3S)-3-Isopropylmalate <=> 2-Isopropylmaleate + H2O (R04001, EC 4.2.1.33). Catalysed by 3-isopropylmalate/(R)-2-methylmalate dehydratase large subunit: SHJGH_6424; 3-isopropylmalate/(R)-2-methylmalate dehydratase small subunit: SHJGH_6425.
3. (2R,3S)-3-Isopropylmalate => 4-Methyl-2-oxopentanoate. (2R,3S)-3-Isopropylmalate + NAD+ <=> (2S)-2-Isopropyl-3-oxosuccinate + NADH + H+ (R04426, EC 1.1.1.85). Catalysed by 3-isopropylmalate dehydrogenase: SHJGH_6384. Then: 4-Methyl-2-oxopentanoate + CO2 <=> (2S)-2-Isopropyl-3-oxosuccinate (R01652). Non-enzymatic.

[Reaction sequence 3 (genes listed for only part of it)]
1. Pyruvate => (R)-2-Methylmalate. Reaction R07399. No gene is listed for this step.
2. (R)-2-Methylmalate => 2-Methylmaleate. (R)-2-Methylmalate <=> 2-Methylmaleate + H2O (R03896, EC 4.2.1.35). Catalysed by 3-isopropylmalate/(R)-2-methylmalate dehydratase large subunit: SHJGH_6424; 3-isopropylmalate/(R)-2-methylmalate dehydratase small subunit: SHJGH_6425.
3. 2-Methylmaleate => D-erythro-3-Methylmalate. 2-Methylmaleate + H2O <=> D-erythro-3-Methylmalate (R03898, EC 4.2.1.35). Catalysed by 3-isopropylmalate/(R)-2-methylmalate dehydratase large subunit: SHJGH_6424; 3-isopropylmalate/(R)-2-methylmalate dehydratase small subunit: SHJGH_6425.
4. D-erythro-3-Methylmalate => 2-Oxobutanoate. 2-Oxobutanoate + CO2 + NADH + H+ <=> D-erythro-3-Methylmalate + NAD+ (R00994, EC 1.1.1.85). Catalysed by 3-isopropylmalate dehydrogenase: SHJGH_6384.

[Further reactions]
- L-Threonine => 2-Oxobutanoate. L-Threonine <=> 2-Oxobutanoate + Ammonia (R00996, EC 4.3.1.19). Catalysed by threonine dehydratase: SHJGH_1911, SHJGH_5829.
- 3-Methyl-2-oxobutanoic acid <=> L-Valine. L-Valine + Pyruvate <=> 3-Methyl-2-oxobutanoic acid + L-Alanine (R01215, EC 2.6.1.66). Catalysed by alanine-synthesizing transaminase: SHJGH_5849, SHJGH_7042.
- L-Leucine <=> 4-Methyl-2-oxopentanoate. L-Leucine + 2-Oxoglutarate <=> 4-Methyl-2-oxopentanoate + L-Glutamate (R01090, EC 2.6.1.42). Catalysed by branched-chain amino acid aminotransferase: SHJGH_2731, SHJGH_6385.

[Compounds on the reference map, across all species]
Pyruvate; Acetyl-CoA; 2-Oxobutanoate; L-Leucine; 3-Methyl-2-oxobutanoic acid; L-Valine; L-Threonine; 4-Methyl-2-oxopentanoate; L-Isoleucine; (S)-3-Methyl-2-oxopentanoic acid; 2-Methylmaleate; alpha-Isopropylmalate; (R)-2-Methylmalate; 2-Isopropylmaleate; 3-Hydroxy-3-methyl-2-oxobutanoic acid; (2S)-2-Isopropyl-3-oxosuccinate; (R)-2,3-Dihydroxy-3-methylbutanoate; (2R,3S)-3-Isopropylmalate; (S)-2-Aceto-2-hydroxybutanoate; (R)-2,3-Dihydroxy-3-methylpentanoate; (S)-2-Acetolactate; D-erythro-3-Methylmalate; (R)-3-Hydroxy-3-methyl-2-oxopentanoate

This pathway is Valine, leucine and isoleucine biosynthesis - Streptomyces hygroscopicus subsp. jinggangensis TL01.
KEGG pathway sho00290
Class: Metabolism > Amino acid metabolism

[Modules complete in this genome]
- Valine/isoleucine biosynthesis, pyruvate => valine / 2-oxobutanoate => isoleucine (M00019)
- Isoleucine biosynthesis, threonine => 2-oxobutanoate => isoleucine (M00570)
- Leucine biosynthesis, 2-oxoisovalerate => 2-oxoisocaproate (M00432)

[Related pathways]
- Glycine, serine and threonine metabolism; Valine, leucine and isoleucine degradation; Pyruvate metabolism
